One subsystem of AGORA2 Herbaspirillum huttiense subsp putei IAM 15032, a genome-scale metabolic model of Herbaspirillum huttiense subsp putei IAM 15032, version 2.01: 18 reactions and 5 genes.
Reactions are grouped by the subsystem they have in other AGORA2 strains.

1. Hydrolysis of L-alanyl-L-aspartate, EC 3.4.11.23
   L-alanyl-L-aspartate + H2O <-> L-alanine + L-aspartate  (cytoplasm)
   Genes: Herbaspirillum_huttiense_subsp_putei_IAM_15032__.RAST.CDS.716 or Herbaspirillum_huttiense_subsp_putei_IAM_15032__.RAST.CDS.1409 or Herbaspirillum_huttiense_subsp_putei_IAM_15032__.RAST.CDS.4380 or Herbaspirillum_huttiense_subsp_putei_IAM_15032__.RAST.CDS.4441 or Herbaspirillum_huttiense_subsp_putei_IAM_15032__.RAST.CDS.2988 or Herbaspirillum_huttiense_subsp_putei_IAM_15032__.RAST.CDS.2988

2. Hydrolysis of L-alanyl-L-glutamine, EC 3.4.11.23
   L-alanyl-L-glutamine + H2O <-> L-alanine + L-glutamine  (cytoplasm)
   Genes: Herbaspirillum_huttiense_subsp_putei_IAM_15032__.RAST.CDS.1409 or Herbaspirillum_huttiense_subsp_putei_IAM_15032__.RAST.CDS.716 or Herbaspirillum_huttiense_subsp_putei_IAM_15032__.RAST.CDS.4380 or Herbaspirillum_huttiense_subsp_putei_IAM_15032__.RAST.CDS.4441 or Herbaspirillum_huttiense_subsp_putei_IAM_15032__.RAST.CDS.2988 or Herbaspirillum_huttiense_subsp_putei_IAM_15032__.RAST.CDS.2988

3. Hydrolysis of L-alanyl-L-glutamate, EC 3.4.11.23
   L-alanyl-L-glutamate + H2O <-> L-alanine + L-glutamate  (cytoplasm)
   Genes: Herbaspirillum_huttiense_subsp_putei_IAM_15032__.RAST.CDS.716 or Herbaspirillum_huttiense_subsp_putei_IAM_15032__.RAST.CDS.1409 or Herbaspirillum_huttiense_subsp_putei_IAM_15032__.RAST.CDS.4380 or Herbaspirillum_huttiense_subsp_putei_IAM_15032__.RAST.CDS.4441 or Herbaspirillum_huttiense_subsp_putei_IAM_15032__.RAST.CDS.2988 or Herbaspirillum_huttiense_subsp_putei_IAM_15032__.RAST.CDS.2988

4. Hydrolysis of L-alanylglycine, EC 3.4.11.23
   L-alanylglycine + H2O <-> L-alanine + Glycine  (cytoplasm)
   Genes: Herbaspirillum_huttiense_subsp_putei_IAM_15032__.RAST.CDS.716 or Herbaspirillum_huttiense_subsp_putei_IAM_15032__.RAST.CDS.1409 or Herbaspirillum_huttiense_subsp_putei_IAM_15032__.RAST.CDS.4380 or Herbaspirillum_huttiense_subsp_putei_IAM_15032__.RAST.CDS.4441 or Herbaspirillum_huttiense_subsp_putei_IAM_15032__.RAST.CDS.2988 or Herbaspirillum_huttiense_subsp_putei_IAM_15032__.RAST.CDS.2988

5. Hydrolysis of L-alanyl-L-histidine, EC 3.4.11.23
   L-alanyl-L-histidine + H2O <-> L-alanine + L-histidine  (cytoplasm)
   Genes: Herbaspirillum_huttiense_subsp_putei_IAM_15032__.RAST.CDS.716 or Herbaspirillum_huttiense_subsp_putei_IAM_15032__.RAST.CDS.1409 or Herbaspirillum_huttiense_subsp_putei_IAM_15032__.RAST.CDS.4380 or Herbaspirillum_huttiense_subsp_putei_IAM_15032__.RAST.CDS.4441 or Herbaspirillum_huttiense_subsp_putei_IAM_15032__.RAST.CDS.2988 or Herbaspirillum_huttiense_subsp_putei_IAM_15032__.RAST.CDS.2988

6. Hydrolysis of L-alanyl-L-leucine, EC 3.4.11.23
   L-alanyl-L-leucine + H2O <-> L-alanine + L-leucine  (cytoplasm)
   Genes: Herbaspirillum_huttiense_subsp_putei_IAM_15032__.RAST.CDS.716 or Herbaspirillum_huttiense_subsp_putei_IAM_15032__.RAST.CDS.1409 or Herbaspirillum_huttiense_subsp_putei_IAM_15032__.RAST.CDS.4380 or Herbaspirillum_huttiense_subsp_putei_IAM_15032__.RAST.CDS.4441 or Herbaspirillum_huttiense_subsp_putei_IAM_15032__.RAST.CDS.2988 or Herbaspirillum_huttiense_subsp_putei_IAM_15032__.RAST.CDS.2988

7. Hydrolysis of L-alanyl-L-threonine, EC 3.4.11.23
   L-alanyl-L-threonine + H2O <-> L-alanine + L-threonine  (cytoplasm)
   Genes: Herbaspirillum_huttiense_subsp_putei_IAM_15032__.RAST.CDS.716 or Herbaspirillum_huttiense_subsp_putei_IAM_15032__.RAST.CDS.1409 or Herbaspirillum_huttiense_subsp_putei_IAM_15032__.RAST.CDS.4380 or Herbaspirillum_huttiense_subsp_putei_IAM_15032__.RAST.CDS.4441 or Herbaspirillum_huttiense_subsp_putei_IAM_15032__.RAST.CDS.2988 or Herbaspirillum_huttiense_subsp_putei_IAM_15032__.RAST.CDS.2988

8. Hydrolysis of L-methionyl-L-alanine, EC 3.4.11.23
   H2O + L-methionyl-L-alanine <-> L-alanine + L-methionine  (cytoplasm)
   Genes: Herbaspirillum_huttiense_subsp_putei_IAM_15032__.RAST.CDS.1409 or Herbaspirillum_huttiense_subsp_putei_IAM_15032__.RAST.CDS.716 or Herbaspirillum_huttiense_subsp_putei_IAM_15032__.RAST.CDS.4380 or Herbaspirillum_huttiense_subsp_putei_IAM_15032__.RAST.CDS.4441 or Herbaspirillum_huttiense_subsp_putei_IAM_15032__.RAST.CDS.2988 or Herbaspirillum_huttiense_subsp_putei_IAM_15032__.RAST.CDS.2988

9. Hydrolysis of Glycyl-L-methionine, EC 3.4.11.23
   Glycyl-L-methionine + H2O <-> Glycine + L-methionine  (cytoplasm)
   Genes: Herbaspirillum_huttiense_subsp_putei_IAM_15032__.RAST.CDS.1409 or Herbaspirillum_huttiense_subsp_putei_IAM_15032__.RAST.CDS.716 or Herbaspirillum_huttiense_subsp_putei_IAM_15032__.RAST.CDS.4380 or Herbaspirillum_huttiense_subsp_putei_IAM_15032__.RAST.CDS.4441 or Herbaspirillum_huttiense_subsp_putei_IAM_15032__.RAST.CDS.2988 or Herbaspirillum_huttiense_subsp_putei_IAM_15032__.RAST.CDS.2988

10. Hydrolysis of Glycyl-L-asparagine, EC 3.4.11.23
   Glycyl-L-asparagine + H2O <-> L-asparagine + Glycine  (cytoplasm)
   Genes: Herbaspirillum_huttiense_subsp_putei_IAM_15032__.RAST.CDS.716 or Herbaspirillum_huttiense_subsp_putei_IAM_15032__.RAST.CDS.1409 or Herbaspirillum_huttiense_subsp_putei_IAM_15032__.RAST.CDS.4380 or Herbaspirillum_huttiense_subsp_putei_IAM_15032__.RAST.CDS.4441 or Herbaspirillum_huttiense_subsp_putei_IAM_15032__.RAST.CDS.2988 or Herbaspirillum_huttiense_subsp_putei_IAM_15032__.RAST.CDS.2988

11. Hydrolysis of Glycyl-L-aspartate, EC 3.4.11.23
   Glycyl-L-aspartate + H2O <-> L-aspartate + Glycine  (cytoplasm)
   Genes: Herbaspirillum_huttiense_subsp_putei_IAM_15032__.RAST.CDS.1409 or Herbaspirillum_huttiense_subsp_putei_IAM_15032__.RAST.CDS.716 or Herbaspirillum_huttiense_subsp_putei_IAM_15032__.RAST.CDS.4380 or Herbaspirillum_huttiense_subsp_putei_IAM_15032__.RAST.CDS.4441 or Herbaspirillum_huttiense_subsp_putei_IAM_15032__.RAST.CDS.2988 or Herbaspirillum_huttiense_subsp_putei_IAM_15032__.RAST.CDS.2988

12. Hydrolysis of Glycyl-L-glutamine, EC 3.4.11.23
   Glycyl-L-glutamine + H2O <-> L-glutamine + Glycine  (cytoplasm)
   Genes: Herbaspirillum_huttiense_subsp_putei_IAM_15032__.RAST.CDS.1409 or Herbaspirillum_huttiense_subsp_putei_IAM_15032__.RAST.CDS.716 or Herbaspirillum_huttiense_subsp_putei_IAM_15032__.RAST.CDS.4380 or Herbaspirillum_huttiense_subsp_putei_IAM_15032__.RAST.CDS.4441 or Herbaspirillum_huttiense_subsp_putei_IAM_15032__.RAST.CDS.2988 or Herbaspirillum_huttiense_subsp_putei_IAM_15032__.RAST.CDS.2988

13. Hydrolysis of Glycyl-L-glutamate, EC 3.4.11.23
   Glycyl-L-glutamate + H2O <-> L-glutamate + Glycine  (cytoplasm)
   Genes: Herbaspirillum_huttiense_subsp_putei_IAM_15032__.RAST.CDS.716 or Herbaspirillum_huttiense_subsp_putei_IAM_15032__.RAST.CDS.1409 or Herbaspirillum_huttiense_subsp_putei_IAM_15032__.RAST.CDS.4380 or Herbaspirillum_huttiense_subsp_putei_IAM_15032__.RAST.CDS.4441 or Herbaspirillum_huttiense_subsp_putei_IAM_15032__.RAST.CDS.2988 or Herbaspirillum_huttiense_subsp_putei_IAM_15032__.RAST.CDS.2988

14. Hydrolysis of Glycylleucine, EC 3.4.11.2
   Glycylleucine + H2O <-> Glycine + L-leucine  (cytoplasm)
   Genes: Herbaspirillum_huttiense_subsp_putei_IAM_15032__.RAST.CDS.1409 or Herbaspirillum_huttiense_subsp_putei_IAM_15032__.RAST.CDS.716 or Herbaspirillum_huttiense_subsp_putei_IAM_15032__.RAST.CDS.4380 or Herbaspirillum_huttiense_subsp_putei_IAM_15032__.RAST.CDS.4441 or Herbaspirillum_huttiense_subsp_putei_IAM_15032__.RAST.CDS.2988 or Herbaspirillum_huttiense_subsp_putei_IAM_15032__.RAST.CDS.2988

15. Hydrolysis of Glycylphenylalanine, EC 3.4.11.2
   Glycylphenylalanine + H2O <-> Glycine + L-phenylalanine  (cytoplasm)
   Genes: Herbaspirillum_huttiense_subsp_putei_IAM_15032__.RAST.CDS.716 or Herbaspirillum_huttiense_subsp_putei_IAM_15032__.RAST.CDS.1409 or Herbaspirillum_huttiense_subsp_putei_IAM_15032__.RAST.CDS.4380 or Herbaspirillum_huttiense_subsp_putei_IAM_15032__.RAST.CDS.4441 or Herbaspirillum_huttiense_subsp_putei_IAM_15032__.RAST.CDS.2988 or Herbaspirillum_huttiense_subsp_putei_IAM_15032__.RAST.CDS.2988

16. Hydrolysis of Prolylglycine, EC 3.4.13.18
   Glycylproline + H2O <-> Glycine + L-proline  (cytoplasm)
   Genes: Herbaspirillum_huttiense_subsp_putei_IAM_15032__.RAST.CDS.716 or Herbaspirillum_huttiense_subsp_putei_IAM_15032__.RAST.CDS.1409 or Herbaspirillum_huttiense_subsp_putei_IAM_15032__.RAST.CDS.4380 or Herbaspirillum_huttiense_subsp_putei_IAM_15032__.RAST.CDS.4441 or Herbaspirillum_huttiense_subsp_putei_IAM_15032__.RAST.CDS.2988 or Herbaspirillum_huttiense_subsp_putei_IAM_15032__.RAST.CDS.2988

17. Hydrolysis of Glycyl-L-tyrosine, EC 3.4.11.23
   Glycyl-L-tyrosine + H2O <-> Glycine + L-tyrosine  (cytoplasm)
   Genes: Herbaspirillum_huttiense_subsp_putei_IAM_15032__.RAST.CDS.1409 or Herbaspirillum_huttiense_subsp_putei_IAM_15032__.RAST.CDS.716 or Herbaspirillum_huttiense_subsp_putei_IAM_15032__.RAST.CDS.4380 or Herbaspirillum_huttiense_subsp_putei_IAM_15032__.RAST.CDS.4441 or Herbaspirillum_huttiense_subsp_putei_IAM_15032__.RAST.CDS.2988 or Herbaspirillum_huttiense_subsp_putei_IAM_15032__.RAST.CDS.2988

18. Gly-Cys aminopeptidase
   Gly-Cys + H2O -> L-cysteine + Glycine  (cytoplasm)
   Genes: Herbaspirillum_huttiense_subsp_putei_IAM_15032__.RAST.CDS.716 or Herbaspirillum_huttiense_subsp_putei_IAM_15032__.RAST.CDS.1409 or Herbaspirillum_huttiense_subsp_putei_IAM_15032__.RAST.CDS.4380 or Herbaspirillum_huttiense_subsp_putei_IAM_15032__.RAST.CDS.4441 or Herbaspirillum_huttiense_subsp_putei_IAM_15032__.RAST.CDS.2988 or Herbaspirillum_huttiense_subsp_putei_IAM_15032__.RAST.CDS.2988

Genes: Herbaspirillum_huttiense_subsp_putei_IAM_15032__.RAST.CDS.716, Herbaspirillum_huttiense_subsp_putei_IAM_15032__.RAST.CDS.1409, Herbaspirillum_huttiense_subsp_putei_IAM_15032__.RAST.CDS.4380, Herbaspirillum_huttiense_subsp_putei_IAM_15032__.RAST.CDS.4441, Herbaspirillum_huttiense_subsp_putei_IAM_15032__.RAST.CDS.2988

Subsystem: Peptide metabolism